Organism: Solanum tuberosum
Source: MapMan bin assignment (Mercator4 v7, UniTato)

Genes assigned to this bin (1):
- Soltu.DM.08G023770

MapMan bin: Nucleotide metabolism > purines > catabolism > ureidoglycine aminohydrolase *(UGly-AH)
Identifier: 6.1.5.10
Parent bin: Nucleotide metabolism > purines > catabolism
